Propanoate metabolism - Georgenia yuyongxinii
KEGG pathway gyu00640
Organism: Georgenia yuyongxinii (Prokaryotes > Bacteria > Actinomycetota > Georgenia)
Projected from a reference pathway through KEGG orthologs, so not all of it need apply to this organism.
Class: Metabolism > Carbohydrate metabolism

Reactions:
* Propanoyl-CoA <=> Propenoyl-CoA. Propanoyl-CoA + Oxygen <=> Propenoyl-CoA + Hydrogen peroxide (R12356, EC 1.3.3.6). Catalysed by acyl-CoA oxidase: FE374_17045.
* 3-Oxopropanoate => Acetyl-CoA. 3-Oxopropanoate + CoA + NAD+ <=> Acetyl-CoA + CO2 + NADH + H+ (R00705, EC 1.2.1.18, 1.2.1.27). Catalysed by malonate-semialdehyde dehydrogenase (acetylating) / methylmalonate-semialdehyde dehydrogenase: FE374_14575, FE374_15055.
* 3-Oxopropanoate => Acetyl-CoA. 3-Oxopropanoate + CoA + NADP+ <=> Acetyl-CoA + CO2 + NADPH + H+ (R00706, EC 1.2.1.18). Catalysed by malonate-semialdehyde dehydrogenase (acetylating) / methylmalonate-semialdehyde dehydrogenase: FE374_14575, FE374_15055.
* Propanoyl-CoA => (S)-Methylmalonyl-CoA. ATP + Propanoyl-CoA + HCO3- <=> ADP + Orthophosphate + (S)-Methylmalonyl-CoA (R01859, EC 6.4.1.3). Catalysed by propionyl-CoA carboxylase beta subunit: FE374_04785; acetyl-CoA/propionyl-CoA/long-chain acyl-CoA carboxylase, biotin carboxylase, biotin carboxyl carrier protein: FE374_04720, FE374_10675.
* 2-Methylcitrate => (Z)-But-2-ene-1,2,3-tricarboxylate. 2-Methylcitrate <=> (Z)-But-2-ene-1,2,3-tricarboxylate + H2O (R04424, EC 4.2.1.79). Catalysed by 2-methylcitrate dehydratase: FE374_16615.
* (2S,3R)-3-Hydroxybutane-1,2,3-tricarboxylate <=> Succinate. (2S,3R)-3-Hydroxybutane-1,2,3-tricarboxylate <=> Pyruvate + Succinate (R00409, EC 4.1.3.30). Catalysed by methylisocitrate lyase: prpB (FE374_01925), prpB (FE374_16610).
* Propanoyl-CoA <=> Propionyladenylate. Propionyladenylate + CoA <=> AMP + Propanoyl-CoA (R00926, EC 6.2.1.1). Catalysed by acetyl-CoA synthetase: acs (FE374_02025).
* Propionyladenylate <=> Propanoate. ATP + Propanoate <=> Diphosphate + Propionyladenylate (R01354, EC 6.2.1.1). Catalysed by acetyl-CoA synthetase: acs.
* Propanoyl-CoA => 2-Oxobutanoate. 2 Oxidized ferredoxin + 2-Oxobutanoate + CoA <=> 2 Reduced ferredoxin + Propanoyl-CoA + CO2 + 2 H+ (R01199, EC 1.2.7.1). Catalysed by pyruvate ferredoxin oxidoreductase alpha subunit: porA (FE374_07260); pyruvate ferredoxin oxidoreductase beta subunit: FE374_07265; pyruvate ferredoxin oxidoreductase gamma subunit: FE374_07255.
* Propanoyl phosphate <=> Propanoyl-CoA. Propanoyl-CoA + Orthophosphate <=> Propanoyl phosphate + CoA (R00921, EC 2.3.1.8). Catalysed by phosphate acetyltransferase: FE374_15410.
* 2-Oxobutanoate <=> Propanoyl-CoA. 2-Oxobutanoate + CoA <=> Propanoyl-CoA + Formate (R06987, EC 2.3.1.54). Catalysed by formate C-acetyltransferase: pflB (FE374_08610).
* Thiamin diphosphate + 2-Oxobutanoate => 2-(alpha-Hydroxypropyl)thiamine diphosphate. 2-Oxobutanoate + Thiamin diphosphate <=> 2-(alpha-Hydroxypropyl)thiamine diphosphate + CO2 (R10996, EC 1.2.4.4). Catalysed by 2-oxoisovalerate dehydrogenase E1 component subunit alpha: pdhA (FE374_17945); 2-oxoisovalerate dehydrogenase E1 component subunit beta: FE374_17940.
* 2-(alpha-Hydroxypropyl)thiamine diphosphate + Enzyme N6-(lipoyl)lysine <=> Enzyme N6-(S-propyldihydrolipoyl)lysine + Thiamin diphosphate (R10997, EC 1.2.4.4). Catalysed by 2-oxoisovalerate dehydrogenase E1 component subunit alpha: pdhA; 2-oxoisovalerate dehydrogenase E1 component subunit beta: FE374_17940.
* Enzyme N6-(S-propyldihydrolipoyl)lysine => Enzyme N6-(dihydrolipoyl)lysine + Propanoyl-CoA. Propanoyl-CoA + Enzyme N6-(dihydrolipoyl)lysine <=> CoA + Enzyme N6-(S-propyldihydrolipoyl)lysine (R10998, EC 2.3.1.168). Catalysed by 2-oxoisovalerate dehydrogenase E2 component (dihydrolipoyl transacylase): FE374_17935.
* Enzyme N6-(dihydrolipoyl)lysine => Enzyme N6-(lipoyl)lysine. Enzyme N6-(dihydrolipoyl)lysine + NAD+ <=> Enzyme N6-(lipoyl)lysine + NADH + H+ (R07618, EC 1.8.1.4). Catalysed by dihydrolipoyl dehydrogenase: lpdA (FE374_09640), lpdA (FE374_10555).
* Propanoate <=> Propanoyl phosphate. ATP + Propanoate <=> ADP + Propanoyl phosphate (R01353, EC 2.7.2.1). Catalysed by acetate kinase: FE374_15415.
* beta-Alanine <=> 3-Oxopropanoate. beta-Alanine + 2-Oxoglutarate <=> 3-Oxopropanoate + L-Glutamate (R00908, EC 2.6.1.19). Catalysed by 4-aminobutyrate aminotransferase / (S)-3-amino-2-methylpropionate transaminase / 5-aminovalerate transaminase: gabT (FE374_10710).
* Acetyl-CoA => Malonyl-CoA. ATP + Acetyl-CoA + HCO3- <=> ADP + Orthophosphate + Malonyl-CoA (R00742, EC 6.4.1.2). Catalysed by acetyl-CoA/propionyl-CoA/long-chain acyl-CoA carboxylase, biotin carboxylase, biotin carboxyl carrier protein: FE374_04720, FE374_10675.
* (S)-Methylmalonate semialdehyde => Propanoyl-CoA. (S)-Methylmalonate semialdehyde + CoA + NAD+ <=> Propanoyl-CoA + CO2 + NADH + H+ (R00935, EC 1.2.1.27). Catalysed by malonate-semialdehyde dehydrogenase (acetylating) / methylmalonate-semialdehyde dehydrogenase: FE374_14575, FE374_15055.
* Succinate <=> Succinyl-CoA. ATP + Succinate + CoA <=> ADP + Orthophosphate + Succinyl-CoA (R00405, EC 6.2.1.5). Catalysed by succinyl-CoA synthetase alpha subunit: sucD (FE374_15305); succinyl-CoA synthetase beta subunit: sucC (FE374_15310).
* 2-Hydroxybutanoic acid <=> 2-Oxobutanoate. 2-Hydroxybutanoic acid + NAD+ <=> 2-Oxobutanoate + NADH + H+ (R01000, EC 1.1.1.27). Catalysed by L-lactate dehydrogenase: FE374_06470.

Compounds on the reference map, across all species:
Acetyl-CoA; Succinate; Thiamin diphosphate; Malonyl-CoA; Succinyl-CoA; beta-Alanine; Propanoyl-CoA; 2-Oxobutanoate; Glycerone phosphate; Propanoate; (S)-Lactate; 3-Oxopropanoate; (S)-Lactaldehyde; Propanal; Acrylic acid; Methylglyoxal; Propane-1,2-diol; (S)-Methylmalonyl-CoA; Propynoate; Lactoyl-CoA; Propenoyl-CoA; 3-Hydroxypropanoate; (R)-Methylmalonyl-CoA; Methylmalonate; 2-Methylcitrate; beta-Alanyl-CoA; Propanoyl phosphate; (Z)-But-2-ene-1,2,3-tricarboxylate; (2S,3R)-3-Hydroxybutane-1,2,3-tricarboxylate; Hydroxyacetone; 3-Hydroxypropionyl-CoA; Propane-1-ol; Propionyladenylate; 2-Hydroxybutanoic acid; 3-Oxopropionyl-CoA; (S)-Methylmalonate semialdehyde; Enzyme N6-(lipoyl)lysine; Enzyme N6-(dihydrolipoyl)lysine; 2-(alpha-Hydroxypropyl)thiamine diphosphate; Enzyme N6-(S-propyldihydrolipoyl)lysine; 2-Methyl-trans-aconitate

Modules complete in this genome:
* Methylcitrate cycle (M00982)

Related pathways:
* Glycolysis / Gluconeogenesis; Citrate cycle (TCA cycle); Glycine, serine and threonine metabolism; Cysteine and methionine metabolism; Valine, leucine and isoleucine degradation; beta-Alanine metabolism; Pyruvate metabolism; C5-Branched dibasic acid metabolism; Pantothenate and CoA biosynthesis
